Organism: Cenchrus purpureus
Source: MapMan bin assignment (PLAZA 5.0)

Genes assigned to this bin (6):
GWHGAORA029997, GWHGAORA016188, GWHGAORA020830, GWHGAORA063747, GWHGAORA029943, GWHGAORA046375

MapMan bin: RNA processing > ribonuclease activities > protein-only ribonuclease (RNase P)
Identifier: 16.6.2
Parent bin: RNA processing > ribonuclease activities
